Cyanoamino acid metabolism - Mucilaginibacter celer
KEGG pathway muh00460
Organism: Mucilaginibacter celer (Prokaryotes > Bacteria > Bacteroidota > Mucilaginibacter)
Genes are placed on KEGG's reference pathway by orthology. The organism may not use every step.
Class: Metabolism > Metabolism of other amino acids

## Reactions
* L-Asparagine => L-Aspartate. L-Asparagine + H2O <=> L-Aspartate + Ammonia (R00485, EC 3.5.1.1). Catalysed by L-asparaginase: HYN43_021190; L-asparaginase / beta-aspartyl-peptidase: HYN43_025795.
* 3-Cyano-L-alanine => gamma-Glutamyl-beta-cyanoalanine. 3-Cyano-L-alanine + L-Glutamate <=> gamma-Glutamyl-beta-cyanoalanine + H2O (R03970, EC 2.3.2.2). Catalysed by gamma-glutamyltranspeptidase / glutathione hydrolase: ggt (HYN43_027890).
* 3-Aminopropiononitrile => gamma-Glutamyl-beta-aminopropiononitrile. 3-Aminopropiononitrile + L-Glutamate <=> gamma-Glutamyl-beta-aminopropiononitrile + H2O (R03971, EC 2.3.2.2). Catalysed by gamma-glutamyltranspeptidase / glutathione hydrolase: ggt.
* Dhurrin => (S)-4-Hydroxymandelonitrile. Dhurrin + H2O <=> (S)-4-Hydroxymandelonitrile + beta-D-Glucose (R10035, EC 3.2.1.21). Catalysed by beta-glucosidase: HYN43_000640, HYN43_004940, HYN43_022295, HYN43_022300, HYN43_021070, HYN43_009625, bglX (HYN43_016875), HYN43_002225, HYN43_006820, HYN43_006845, HYN43_007225; beta-glucosidase: HYN43_012025.
* Glycine <=> L-Serine. 5,10-Methylenetetrahydrofolate + Glycine + H2O <=> Tetrahydrofolate + L-Serine (R00945, EC 2.1.2.1). Catalysed by glycine hydroxymethyltransferase: HYN43_020220.
* Prunasin => Mandelonitrile. Prunasin + H2O <=> Mandelonitrile + D-Glucose (R02558, EC 3.2.1.21). Catalysed by beta-glucosidase: HYN43_000640, HYN43_004940, HYN43_022295, HYN43_022300, HYN43_021070, HYN43_009625, bglX, HYN43_002225, HYN43_006820, HYN43_006845, HYN43_007225; beta-glucosidase: HYN43_012025.
* Amygdalin => Prunasin. Prunasin + D-Glucose <=> Amygdalin + H2O (R02985, EC 3.2.1.21). Catalysed by beta-glucosidase: HYN43_000640, HYN43_004940, HYN43_022295, HYN43_022300, HYN43_021070, HYN43_009625, bglX, HYN43_002225, HYN43_006820, HYN43_006845, HYN43_007225; beta-glucosidase: HYN43_012025.
* Lotaustralin => (2R)-2-Hydroxy-2-methylbutanenitrile. Lotaustralin + H2O <=> (2R)-2-Hydroxy-2-methylbutanenitrile + beta-D-Glucose (R10039, EC 3.2.1.21). Catalysed by beta-glucosidase: HYN43_000640, HYN43_004940, HYN43_022295, HYN43_022300, HYN43_021070, HYN43_009625, bglX, HYN43_002225, HYN43_006820, HYN43_006845, HYN43_007225; beta-glucosidase: HYN43_012025.
* Linamarin => Acetone cyanohydrin. Linamarin + H2O <=> Acetone cyanohydrin + beta-D-Glucose (R10040, EC 3.2.1.21). Catalysed by beta-glucosidase: HYN43_000640, HYN43_004940, HYN43_022295, HYN43_022300, HYN43_021070, HYN43_009625, bglX, HYN43_002225, HYN43_006820, HYN43_006845, HYN43_007225; beta-glucosidase: HYN43_012025.
